S-adenosylmethioninamine biosynthesis in Aminipila luticellarii

Class: Amine and polyamine biosynthesis. Proteins placed by automatic annotation (unreviewed entries).

Sub-pathway: S-adenosylmethioninamine from S-adenosyl-L-methionine
Step 1 of 1: adenosylmethionine decarboxylase (EC 4.1.1.50). Genes: speD (EQM06_06755, A0A410PVI5)
  S-adenosyl-L-methionine + H(+) = S-adenosyl 3-(methylsulfanyl)propylamine + CO2 [RHEA:15981]
